One subsystem of EMBL GEMs Thermotoga caldifontis AZM44c09, a genome-scale metabolic model of Thermotoga caldifontis AZM44c09: 7 reactions.
The model file names no subsystems; reactions are grouped by the subsystem or pathway that their identifiers have in BiGG, VMH, KEGG or MetaCyc, so a group may be only a fragment of its pathway.

- 3-(4-Hydroxyphenyl)pyruvate + O2 => CO2 + Homogentisate in the cytosol. 4 Hydroxyphenylpyruvateoxygen oxidoreductase (EC 1.13.11.27), no gene assigned.
- O2 + Homogentisate => H+ + 4 Maleylacetoacetate in the cytosol. Homogentisateoxygen 1 2 oxidoreductase  decyclizing (EC 1.13.11.5), no gene assigned.
- 4 Maleylacetoacetate => 4 Fumarylacetoacetate in the cytosol. Maleylacetoacetate isomerase (EC 5.2.1.2), no gene assigned.
- H2O + 4 Fumarylacetoacetate => Acetoacetate + Fumarate + H+ in the cytosol. Fumarylacetoacetase (EC 3.7.1.2), no gene assigned.
- H2O + NAD+ + 2-Hydroxy-5-carboxymethylmuconate-Semialdehyde => 2 H+ + NADH + 5-Carboxymethyl-2-hydroxymuconate in the cytosol. 4 carboxy 2 hydroxymuconate 6 semialdehyde dehydrogenase (EC 1.2.1.60), no gene assigned.
- 5-Carboxymethyl-2-hydroxymuconate => 5-Carboxy-2-oxohept-3-enedioate in the cytosol. 5 carboxymethyl 2 hydroxymuconate delta isomerase (EC 5.3.3.10), no gene assigned.
- H+ + 5-Carboxy-2-oxohept-3-enedioate => CO2 + 2-Hydroxyhepta-2-4-dienedioate in the cytosol. 5 carboxy 2 oxohept 3 enedioate decarboxylation, no gene assigned.

Subsystem: Tyrosine metabolism